Organism: Zoysia japonica ssp. nagirizaki
Source: MapMan bin assignment (PLAZA 5.0)

Genes assigned to this bin (1):
- Zjn_sc00049.1.g04530.1.am.mk

MapMan bin: Cell cycle organisation > germline development > gamete fusion > gamete fusion factor (DMP8-9)
Identifier: 13.7.2.2
Parent bin: Cell cycle organisation > germline development > gamete fusion
